Novobiocin biosynthesis - Janthinobacterium sp. HH102
KEGG pathway jah00401
Organism: Janthinobacterium sp. HH102 (Prokaryotes > Bacteria > Betaproteobacteria > Janthinobacterium)
Genes are placed on KEGG's reference pathway by orthology. The organism may not use every step.
Class: Metabolism > Biosynthesis of other secondary metabolites

Reactions
  L-Tyrosine <=> 3-(4-Hydroxyphenyl)pyruvate. L-Tyrosine + 2-Oxoglutarate <=> 3-(4-Hydroxyphenyl)pyruvate + L-Glutamate (R00734, EC 2.6.1.57, 2.6.1.9). Catalysed by histidinol-phosphate aminotransferase: hisC2 (JAB4_001120), hisC_3 (JAB4_016730), hisC_6 (JAB4_021480); aromatic-amino-acid transaminase: tyrB (JAB4_042980).
  Prephenate => 3-(4-Hydroxyphenyl)pyruvate. Prephenate + NAD+ <=> 3-(4-Hydroxyphenyl)pyruvate + CO2 + NADH + H+ (R01728, EC 1.3.1.12). Catalysed by prephenate dehydrogenase: tyrC (JAB4_016740).
